A KEGG organism pathway
Organism: Poecilia latipinna (sailfin molly) (Eukaryotes > Animals > Fishes > other Teleostei)
Derived from the reference map by orthology, which does not show that the pathway is active here.

[Interactions and regulation (reference wiring, genes placed by orthology)]
- ptk2 activates fynb group (fynb, src, 106937692 [FYN], 106960237 [SRC]).
- fynb group activates rhoab group (rhoab, 106959654 [RHOA], 106960220 [RHOA], 106960333 [RHOA], 106962714 [RHOA], 106964421 [RHOA]).
- f11r.1 binds f11r.1.
- f11r.1 activates afdnb/106935365 [AF6], rapgef6/106937380 [RAPGEF2], the complex of pard3ab/106955576 [PARD3] + prkci and tjp2a.
- rapgef6/106937380 [RAPGEF2] activates rap1a group (rap1a, 106952760 [RAP1A], 106940239 [RAP1B], 106941801 [RAP1B]).
- afdnb/106935365 [AF6] activates rap1a group.
- ezrb/106952044 [EZR] binds actb1 group (actb1, actb2, 106942557 [ACTB_G1], 106945923 [ACTB_G1]).
- ntn2 binds unc5a/106936010 [UNC5].
- unc5a/106936010 [UNC5] activates ptpn11b/ptpn11a.
- src/106960237 [SRC] activates unc5a/106936010 [UNC5] by phosphorylation.
- ptk2 activates unc5a/106936010 [UNC5] by phosphorylation.
- nck1b activates cdc42 group (cdc42, 106951123 [CDC42], 106951125 [CDC42], 106952231 [CDC42], 106954128 [CDC42]) and 106957004 [RAC1] group (106957004 [RAC1], 106961755 [RAC1], 106961760 [RAC1], 106961762 [RAC1], 106961773 [RAC1]).
- pak1 activates cdc42 group and 106957004 [RAC1] group.
- plcg1/plcg2/106937578 [PLCG1] activates D-myo-Inositol 1,4,5-trisphosphate.
- itga5 group (itga5, itgb3b, 106955164 [ITGA5], 106950752 [ITGB3]) binds f11r.1.
- itgb2/106952163 [ITGAL] binds f11r.1.
- jam2b group (jam2b, jam2a, jam3a, 106946299 [JAM3]) binds jam2b/jam2a.
- jam2b/jam2a activates the complex of pard3ab/106955576 [PARD3] + prkci and tjp2a.
- itga4/itgb1 binds jam2b/jam2a.
- jam2b group binds jam3a/106946299 [JAM3].
- jam3a/106946299 [JAM3] activates the complex of pard3ab/106955576 [PARD3] + prkci and tjp2a.
- vsig8a binds jam3a/106946299 [JAM3].
- itgb2 group (itgb2, 106934946 [ITGAM], 106937640 [ITGAM], 106937641 [ITGAM], 106939031 [ITGAM]) binds jam3a/106946299 [JAM3].
- gldn binds nfascb/106934589 [NFASC].
- nfascb/106934589 [NFASC] activates ezrb/106952044 [EZR].
- map2/106940425 [MAP2] binds tuba4a group (tuba4a, tuba5, tubb4bl, tubb5, 106934618 [TUBA], 106934846 [TUBA], 106935206 [TUBA], 106935207 [TUBA], 106941508 [TUBA], 106944933 [TUBA], 106950828 [TUBA], 106952838 [TUBA], 106956718 [TUBA], 106958014 [TUBA], 106962470 [TUBA], 106962471 [TUBA], 106962472 [TUBA], 106963960 [TUBA], 106945890 [TUBB], 106946220 [TUBB], 106946222 [TUBB], 106953252 [TUBB], 106954318 [TUBB], 106955496 [TUBB], 106958824 [TUBB], 106959699 [TUBB], 106964506 [TUBB], 106965151 [TUBB]).
- slit1a/slit2/106937682 [SLIT1] binds robo1 group (robo1, robo2, 106961157 [ROBO1], 106954299 [ROBO2], 106961160 [ROBO2]).
- robo1 group activates arhgap4b group (arhgap4b, srgap3, srgap1b, srgap2, srgap1a, 106959007 [SRGAP]) and abl1.
- robo1 group inhibits akt1 group (akt1, akt3b, akt2, 106957375 [AKT]).
- abl1 inhibits ctnnb1/106953978 [CTNNB1] by phosphorylation.
- ctnnb1/106953978 [CTNNB1] binds cdh2.
- arhgap4b group inhibits cdc42 group and rhoab group.
- akt1 group inhibits gsk3ba by phosphorylation.
- gsk3ba inhibits ctnnb1/106953978 [CTNNB1] by phosphorylation.
- 106935543 [ROBO3] activates robo1 group.
- itgb2 binds jam3a/106946299 [JAM3].
- itga5 group binds jam3a/106946299 [JAM3].
- igsf5b binds igsf5b.
- igsf5b activates 106956426 [AIP3].
- jam3a/106946299 [JAM3] binds vsig8a.
- vsig8a activates mpdz/106934743 [MPDZ], 106956426 [AIP3] and rapgef6.
- 106956426 [AIP3] activates rap1a group.
- rapgef6 activates rap1a group.
- vsig8a binds vsig8a.
- The complex of cntnap1 + cntn1a/cntn1b binds nfascb/106934589 [NFASC].
- slit2 binds robo2/106954299 [ROBO2]/106961160 [ROBO2].
- robo2/106954299 [ROBO2]/106961160 [ROBO2] inhibits nck1b.
- robo2/106954299 [ROBO2]/106961160 [ROBO2] activates arhgap4b group.
- arhgap4b group inhibits the complex of myh11a group (myh11a, myh10, myh9a, 106957010 [MYH9s], 106957588 [MYH9s], 106963373 [MYH9s]) + myl12.2 group (myl12.2, myl9b, myl6, 106945098 [MYL12], zgc:153867).
- nck1b activates the complex of wasl/106938900 [WASL]/106958407 [WASL] + pak4 group (pak4, pak6, pak1, pak2b, pak5, 106961530 [PAK6], 106947770 [PAK2], 106946354 [PAK3]).
- The complex of wasl/106938900 [WASL]/106958407 [WASL] + pak4 group activates actb1 group.
- nphs1 activates nck1b.
- esama/esamb binds esama/esamb.
- esama/esamb activates 106956426 [AIP3].
- clmpb binds clmpb.
- cntn1a/cntn1b binds cntn1a/cntn1b.
- cntn1a/cntn1b activates fynb/106937692 [FYN].
- nfascb/106934589 [NFASC] binds cntn1a/cntn1b.
- ptprz1b/106934444 [PTPRZ] binds cntn1a/cntn1b.
- cntn2 binds cntn2.
- cntn2 activates kcna4/106945294 [KCNA1] and lyn.
- cntnap1 activates cntn1a/cntn1b.
- slit2 binds the complex of robo1/106961157 [ROBO1] + robo4.
- The complex of robo1/106961157 [ROBO1] + robo4 activates unc5a/106936010 [UNC5], cdc42 group, pxnb/106956979 [PXN] and git1.
- unc5a/106936010 [UNC5] inhibits kdr.
- git1 inhibits arf6b/arf6a.
- arf6b/arf6a activates 106957004 [RAC1] group.
- pxnb/106956979 [PXN] inhibits arf6b/arf6a.
- cdc42 group activates 106946629 [BAIAP2]/106953508 [BAIAP2]/106954997 [BAIAP2].
- 106946629 [BAIAP2]/106953508 [BAIAP2]/106954997 [BAIAP2] indirectly activates actb1 group.
- ptprdb group (ptprdb, ptprf, ptprsb, 106960783 [PTPRD], 106938274 [PTPRF], 106935163 [PTPRS]) binds ptprdb group.
- ptprdb group activates ppfia2, the complex of caskin1 group (caskin1, caskin2a, 106942388 [CASKIN], 106942594 [CASKIN]) + caska/106956946 [CASK] and triob/106941209 [TRIO]/106941871 [TRIO].
- ppfia2 activates 106944012 [ERC1]/106963155 [ERC1], rims1b/106949934 [RIMS1], git1 and 106934908 [GRIP]/106947336 [GRIP].
- triob/106941209 [TRIO]/106941871 [TRIO] activates rhoab group and 106957004 [RAC1] group.
- 106962585 [LRFN5] binds ptprdb group.
- lrrc4ba/lrrc4bb binds ptprdb group.
- ncam2a/106941168 [NCAM] binds cntn2.
- appa binds cntn2.
- ptprz1b/106934444 [PTPRZ] binds cntn2.
- nphs1 binds nphs1 and kirrel3b group (kirrel3b, kirrel2, kirrel1a, 106962315 [KIRREL]).
- kirrel3b group activates cd2ap, nck1b/nck2a, the complex of pard3ab/106955576 [PARD3] + prkci and caska/106956946 [CASK].
- nck1b/nck2a indirectly activates wasl/106938900 [WASL]/106958407 [WASL].
- wasl/106938900 [WASL]/106958407 [WASL] indirectly activates arpc5b group (arpc5b, arpc3, arpc1b, arpc1a, actr2, arpc2, 106939133 [ARPC5], 106953264 [ARPC4], 106958412 [ARPC4], 106936076 [ARPC1A_B], 106957128 [ARPC1A_B], 106937610 [ACTR3], 106940708 [ACTR3], 106941989 [ACTR3], 106946464 [ACTR2]).
- arpc5b group activates actb1 group.
- cd2ap indirectly activates nphs2.
- nphs2 activates actb1 group.
- nphs1 activates cd2ap, nck1b/nck2a and the complex of pard3ab/106955576 [PARD3] + prkci.
- kirrel3b group binds nphs1 and kirrel3b group.
- 106956426 [AIP3] activates actb1 group.
- ntrk3/106955642 [NTRK3] binds ptprsb/106935163 [PTPRS].
- ptprsb/106935163 [PTPRS] activates ctnnb1/106953978 [CTNNB1] by dephosphorylation.
- ctnnb1/106953978 [CTNNB1] binds 106939882 [CDH1].
- 106944639 [LRRTM4] group (106944639 [LRRTM4], 106944665 [LRRTM4], 106947406 [LRRTM4], 106951912 [LRRTM4]) binds ptprsb/106935163 [PTPRS].
- slitrk1 group (slitrk1, slitrk5, slitrk5b, slitrk6, slitrk2) binds ptprsb/106935163 [PTPRS].
- il1rapl1a/106956945 [IL1RAPL] binds ptprdb/106960783 [PTPRD].
- ptprdb/106960783 [PTPRD] activates mtss1.
- il1rap binds ptprdb/106960783 [PTPRD].
- nlgn3a/106937787 [NLGN] binds ptprdb/106960783 [PTPRD].
- mpz binds mpz.
- mpz activates pmp22b/106946623 [PMP22] and 106946906 [MBP]/106962950 [MBP]/106962951 [MBP].
- 106959654 [RHOA] group (rhoab, 106959654 [RHOA], 106960220 [RHOA], 106960333 [RHOA], 106962714 [RHOA], 106964421 [RHOA], 106957004 [RAC1], 106961755 [RAC1], 106961760 [RAC1], 106961762 [RAC1], 106961773 [RAC1]) indirectly activates ptk2, bcar1, pxnb/106956979 [PXN] and mylka group (mylka, mylk4b, mylk5, 106937473 [MYLK], 106960651 [MYLK]).
- 106959654 [RHOA] group activates msna group (msna, ezrb, 106939332 [MSN], 106950973 [RDX], 106965188 [RDX], 106952044 [EZR]) and actn1/106956878 [ACTN1_4].
- actn1/106956878 [ACTN1_4] binds actb1 group.
- msna group binds actb1 group.
- prkcab group (prkcab, prkcaa, prkcbb, prkcg, 106939953 [PRKCB]) indirectly activates mapk11 group (mapk11, mapk13, mapk14b, mapk12a, mapk14a, 106943350 [P38], 106943627 [P38], 106947659 [P38]), mapk8a group (mapk8a, mapk9, mapk10, mapk8b) and mapk1/mapk3.
- slitrk3 group (slitrk1, slitrk3, slitrk3a, slitrk2) binds ptprdb/106960783 [PTPRD].
- 106949641 [NECTIN2] binds 106949641 [NECTIN2].
- 106949641 [NECTIN2] activates afdnb/106935365 [AF6].
- afdnb/106935365 [AF6] activates lmo7/106947239 [LMO7], ssx2ipa/106959860 [SSX2IP]/106960578 [SSX2IP], actn1/106956878 [ACTN1_4], sorbs1, vcl/106959441 [VCL]/106964447 [VCL] and cdc42 group.
- ssx2ipa/106959860 [SSX2IP]/106960578 [SSX2IP] activates actb1 group.
- lmo7/106947239 [LMO7] activates actb1 group.
- actn1/106956878 [ACTN1_4] activates actb1 group.
- cdc42 group indirectly activates iqgap1.
- rap1a group indirectly activates iqgap1.
- sorbs1 activates actb1 group.
- vcl/106959441 [VCL]/106964447 [VCL] activates actb1 group.
- GD1b/D-Galactosyl-N-acetyl-D-galactosaminyl-(N-acetylneuraminyl)-D-galactosyl-D-glucosylceramide/N-Acetylneuraminyl-D-galactosyl-N-acetyl-D-galactosaminyl-(N-acetylneuraminyl)-D-galactosyl-D-glucosylceramide binds mag/106935316 [MAG]/106960533 [MAG].
- mag/106935316 [MAG]/106960533 [MAG] activates tuba4a group and dynll1.
- 106958502 [SH2D1A] activates fynb/lck/106937692 [FYN].
- fynb/lck/106937692 [FYN] activates prkcq and inpp5d by phosphorylation.
- inpp5d indirectly activates dok2.
- dok2 indirectly activates rasa1a.
- cd226 binds 106949641 [NECTIN2].
- nectin4a binds nectin4a.
- nectin4a activates afdnb/106935365 [AF6].
- cadm4 group (cadm4, cadm1b, cadm2b, cadm3, 106939044 [CADM1], 106963968 [CADM2]) binds cadm3.
- cadm3 activates caska/106956946 [CASK] and mpp3a.
- mpp3a indirectly activates actb1 group.
- caska/106956946 [CASK] indirectly activates actb1 group.
- cadm1b group (cadm1b, cadm2b, cadm3, 106939044 [CADM1], 106963968 [CADM2]) binds cadm1b/106939044 [CADM1].
- cadm1b/106939044 [CADM1] activates caska/106956946 [CASK] and mpp3a.
- 106939399 [SH2D1B] activates fynb/106937692 [FYN].
- fynb/106937692 [FYN] activates plcg1/plcg2/106937578 [PLCG1] by phosphorylation.
- plcg1/plcg2/106937578 [PLCG1] indirectly activates Calcium cation.
- plcg1/plcg2/106937578 [PLCG1] indirectly activates mapk1/mapk3.
- crtam binds cadm1b/106939044 [CADM1].
- 106949641 [NECTIN2] binds cd226.
- cd226 activates the complex of itgb2/106952163 [ITGAL] + fynb/106937692 [FYN] and grb2b.
- grb2b activates lcp2a.
- grb2b indirectly activates pik3r3 group (pik3r3, pik3r1, pik3cd, pik3cb, 106935202 [PIK3R1_2_3], 106938218 [PIK3R1_2_3], 106941461 [PIK3R1_2_3], 106954316 [PIK3R1_2_3], 106934590 [PIK3CA_B_D], 106946032 [PIK3CA_B_D], 106962003 [PIK3CA_B_D]).
- pik3r3 group indirectly activates akt1 group.
- akt1 group inhibits foxo1a/106959580 [FOXO1] by phosphorylation.
- lcp2a indirectly activates vav2 group (vav2, vav1, vav3a, 106948691 [VAV]).
- vav2 group indirectly activates plcg1/plcg2/106937578 [PLCG1].
- grb2b activates inpp5d.
- inpp5d indirectly inhibits map2k1/map2k2a, pik3r3 group and traf6.
- 106955562 [CD86] binds 106950962 [CD28].
- 106950962 [CD28] activates pik3r3 group and grb2b.
- pik3r3 group indirectly activates pdpk1b/106936097 [PDPK1].
- pdpk1b/106936097 [PDPK1] indirectly activates akt1 group.

[Genes]
- 106937473: myosin light chain kinase, smooth muscle-like [K00907; EC 2.7.11.18]
- mylka (106939360): myosin light chain kinase, smooth muscle isoform X1 [K00907; EC 2.7.11.18]
- mylk4b (106952517): myosin light chain kinase family member 4 isoform X1 [K00907; EC 2.7.11.18]
- mylk5 (106952625): myosin light chain kinase, smooth muscle-like isoform X1 [K00907; EC 2.7.11.18]
- 106960651: myosin light chain kinase 2, skeletal/cardiac muscle-like isoform X1 [K00907; EC 2.7.11.18]
- 106934590: phosphatidylinositol 4,5-bisphosphate 3-kinase catalytic subunit alpha isoform [K00922; EC 2.7.1.153]
- 106946032: phosphatidylinositol 4,5-bisphosphate 3-kinase catalytic subunit alpha isoform-like [K00922; EC 2.7.1.153]
- pik3cd (106949471): phosphatidylinositol 4,5-bisphosphate 3-kinase catalytic subunit delta isoform isoform X1 [K00922; EC 2.7.1.153]
- pik3cb (106956787): phosphatidylinositol 4,5-bisphosphate 3-kinase catalytic subunit beta isoform [K00922; EC 2.7.1.153]
- 106962003: phosphatidylinositol 4,5-bisphosphate 3-kinase catalytic subunit alpha isoform-like [K00922; EC 2.7.1.153]
- 106937578: 1-phosphatidylinositol 4,5-bisphosphate phosphodiesterase gamma-1-like [K01116; EC 3.1.4.11]
- plcg1 (106940345): 1-phosphatidylinositol 4,5-bisphosphate phosphodiesterase gamma-1 [K01116; EC 3.1.4.11]
- ctnnb1 (106950908): catenin beta 1 [K02105]
- 106953978: catenin beta 1 [K02105]
- 106935202: phosphoinositide-3-kinase regulatory subunit alpha/beta/delta [K02649]
- 106938218: phosphoinositide-3-kinase regulatory subunit alpha/beta/delta [K02649]
- pik3r3 (106938435): phosphatidylinositol 3-kinase regulatory subunit gamma isoform X1 [K02649]
- 106941461: phosphoinositide-3-kinase regulatory subunit alpha/beta/delta [K02649]
- pik3r1 (106947213): phosphoinositide-3-kinase regulatory subunit alpha/beta/delta [K02649]
- 106954316: phosphoinositide-3-kinase regulatory subunit alpha/beta/delta [K02649]
- prkcab (106957043): protein kinase C alpha type isoform X1 [K02677; EC 2.7.11.13]
- prkcaa (106957385): protein kinase C alpha type isoform X1 [K02677; EC 2.7.11.13]
- gsk3ba (106959387): glycogen synthase kinase-3 beta isoform X1 [K03083; EC 2.7.11.26]
- inpp5d (106949594): phosphatidylinositol 3,4,5-trisphosphate 5-phosphatase 1 [K03084; EC 3.1.3.86]
- traf6 (106965102): TNF receptor-associated factor 6 [K03175; EC 2.3.2.27]
- fga (106947310): fibrinogen alpha chain-like [K03903]
- fgb (106947311): fibrinogen beta chain [K03904]
- fgg (106953313): fibrinogen gamma chain [K03905]
- 106955576: partitioning defective protein 3 [K04237]
- pard3ab (106959134): partitioning defective protein 3 [K04237]
- rasa1a (106940421): Ras GTPase-activating protein 1 [K04352]
- 106952760: Ras-related protein Rap-1A [K04353]
- rap1a (106955536): Ras-related protein Rap-1A [K04353]
- fgfr1a (106945036): fibroblast growth factor receptor 1-A-like isoform X1 [K04362; EC 2.7.10.1]
- 106947031: fibroblast growth factor receptor 1-A-like isoform X1 [K04362; EC 2.7.10.1]
- grb2b (106959601): growth factor receptor-bound protein 2 [K04364]
- map2k1 (106956367): dual specificity mitogen-activated protein kinase kinase 1 [K04368; EC 2.7.12.2]
- map2k2a (106959224): dual specificity mitogen-activated protein kinase kinase 2 [K04369; EC 2.7.12.2]
- mapk1 (106947478): mitogen-activated protein kinase 1 [K04371; EC 2.7.11.24]
- mapk3 (106957415): mitogen-activated protein kinase 1-like [K04371; EC 2.7.11.24]
- 106957004: ras-related C3 botulinum toxin substrate 1 [K04392]
- 106961755: ras-related C3 botulinum toxin substrate 1-like [K04392]
- 106961760: ras-related C3 botulinum toxin substrate 1-like [K04392]
- 106961762: ras-related C3 botulinum toxin substrate 1-like isoform X1 [K04392]
- 106961773: ras-related C3 botulinum toxin substrate 1-like [K04392]
- 106951123: cell division control protein 42 homolog [K04393]
- 106951125: cell division control protein 42 homolog isoform X1 [K04393]
- 106952231: cell division control protein 42 homolog [K04393]
- 106954128: cell division control protein 42 homolog isoform X1 [K04393]
- cdc42 (106964683): cell division control protein 42 homolog [K04393]
- pak1 (106959421): serine/threonine-protein kinase PAK 1 isoform X1 [K04409; EC 2.7.11.1]
- 106947770: serine/threonine-protein kinase PAK 2-like [K04410; EC 2.7.11.1]
- pak2b (106955776): serine/threonine-protein kinase PAK 2 [K04410; EC 2.7.11.1]
- mapk8a (106944787): mitogen-activated protein kinase 8-like isoform X1 [K04440; EC 2.7.11.24]
- mapk9 (106954976): mitogen-activated protein kinase 9-like isoform X1 [K04440; EC 2.7.11.24]
- mapk10 (106959048): mitogen-activated protein kinase 10 isoform X1 [K04440; EC 2.7.11.24]
- mapk8b (106962379): mitogen-activated protein kinase 8 isoform X1 [K04440; EC 2.7.11.24]
- mapk11 (106938139): mitogen-activated protein kinase 11-like [K04441; EC 2.7.11.24]
- 106943350: mitogen-activated protein kinase 12-like [K04441; EC 2.7.11.24]
- 106943627: mitogen-activated protein kinase 12-like [K04441; EC 2.7.11.24]
- 106947659: mitogen-activated protein kinase 14A-like [K04441; EC 2.7.11.24]
- mapk13 (106947839): mitogen-activated protein kinase 13-like [K04441; EC 2.7.11.24]
- mapk14b (106955117): mitogen-activated protein kinase 14A isoform X1 [K04441; EC 2.7.11.24]
- mapk12a (106955889): mitogen-activated protein kinase 12-like [K04441; EC 2.7.11.24]
- mapk14a (106960475): mitogen-activated protein kinase 14A-like [K04441; EC 2.7.11.24]
- akt1 (106953637): RAC-alpha serine/threonine-protein kinase [K04456; EC 2.7.11.1]
- 106957375: RAC-gamma serine/threonine-protein kinase [K04456; EC 2.7.11.1]
- akt3b (106962362): RAC-gamma serine/threonine-protein kinase isoform X1 [K04456; EC 2.7.11.1]
- akt2 (106964589): RAC-beta serine/threonine-protein kinase [K04456; EC 2.7.11.1]
- 106959654: rho-related GTP-binding protein RhoA-A-like [K04513]
- 106960220: rho-related GTP-binding protein RhoA-C isoform X1 [K04513]
- 106960333: transforming protein RhoA [K04513]
- 106962714: rho-related GTP-binding protein RhoA-D isoform X1 [K04513]
- 106964421: rho-related GTP-binding protein RhoC-like [K04513]
- rhoab (106965113): rho-related GTP-binding protein RhoA-B-like [K04513]
- appa (106958320): amyloid beta A4 protein-like isoform X1 [K04520]
- il1rap (106962667): interleukin 1 receptor accessory protein [K04723]
- 106945294: potassium voltage-gated channel subfamily A member 1-like [K04874]
- kcna4 (106938310): potassium voltage-gated channel Shaker-related subfamily A member 4 [K04877]
- 106940442: potassium voltage-gated channel KQT-like subfamily member 2 [K04927]
- kcnq3 (106949710): potassium voltage-gated channel KQT-like subfamily member 3 [K04928]
- kdr (106963463): vascular endothelial growth factor receptor 2 isoform X1 [K05098; EC 2.7.10.1]
- ntrk3 (106941425): NT-3 growth factor receptor isoform X1 [K05101; EC 2.7.10.1]
- 106955642: NT-3 growth factor receptor-like isoform X1 [K05101; EC 2.7.10.1]
- il1rapl1a (106950318): interleukin-1 receptor accessory protein-like 1 isoform X1 [K05170]
- 106956945: interleukin-1 receptor accessory protein-like 1 [K05170]
- 106955562: uncharacterized protein LOC106955562 isoform X1 [K05413]
- 106946629: brain-specific angiogenesis inhibitor 1-associated protein 2-like isoform X1 [K05627]
- 106953508: brain-specific angiogenesis inhibitor 1-associated protein 2-like isoform X1 [K05627]
- 106954997: brain-specific angiogenesis inhibitor 1-associated protein 2-like isoform X1 [K05627]
- 106956426: membrane-associated guanylate kinase, WW and PDZ domain-containing protein 1-like [K05631]
- 106939882: B-cadherin-like [K05689]
- 106942557: actin, cytoplasmic-like [K05692]
- 106945923: actin, cytoplasmic 1-like [K05692]
- actb1 (106948335): actin, cytoplasmic 2 [K05692]
- actb2 (106956540): actin, cytoplasmic 1 [K05692]
- ptprf (106936013): receptor-type tyrosine-protein phosphatase F isoform X1 [K05695; EC 3.1.3.48]
- 106938274: receptor-type tyrosine-protein phosphatase F-like [K05695; EC 3.1.3.48]
- ptpn6 (106951118): tyrosine-protein phosphatase non-receptor type 6 isoform X1 [K05697; EC 3.1.3.48]
- actn1 (106953068): alpha-actinin-1 isoform X1 [K05699]
- 106956878: alpha-actinin-4-like isoform X1 [K05699]
- vcl (106944815): vinculin [K05700]
- 106959441: vinculin [K05700]
- 106964447: vinculin-like [K05700]
- 106935365: afadin-like [K05702]
- afdnb (106946965): afadin-like isoform X1 [K05702]
- 106937692: tyrosine-protein kinase fyna-like [K05703; EC 2.7.10.2]
- fynb (106958585): tyrosine-protein kinase Fyn isoform X1 [K05703; EC 2.7.10.2]
- src (106954618): proto-oncogene tyrosine-protein kinase Src-like isoform X1 [K05704; EC 2.7.10.2]
- 106960237: proto-oncogene tyrosine-protein kinase Src isoform X1 [K05704; EC 2.7.10.2]
- 106952163: integrin alpha-L-like [K05718]
- itgb1 (106940051): integrin beta-1 isoform X1 [K05719]
- ptk2 (106960438): focal adhesion kinase 1 isoform X1 [K05725; EC 2.7.10.2]
- bcar1 (106943028): breast cancer anti-estrogen resistance protein 1 [K05726]
- csk (106957618): tyrosine-protein kinase CSK [K05728; EC 2.7.10.4]
- cskl (106960565): tyrosine-protein kinase CSK isoform X1 [K05728; EC 2.7.10.4]
- vav2 (106947403): guanine nucleotide exchange factor VAV2 [K05730]
- vav1 (106948339): proto-oncogene vav isoform X1 [K05730]
- 106948691: guanine nucleotide exchange factor VAV3-like isoform X1 [K05730]
- vav3a (106961515): guanine nucleotide exchange factor VAV3 isoform X1 [K05730]
- 106946354: serine/threonine-protein kinase PAK 3 isoform X1 [K05733; EC 2.7.11.1]
- pak4 (106956871): serine/threonine-protein kinase PAK 4 [K05734; EC 2.7.11.1]
- pak6 (106952302): serine/threonine-protein kinase PAK 6-like isoform X1 [K05735; EC 2.7.11.1]
- 106961530: serine/threonine-protein kinase PAK 6-like isoform X1 [K05735; EC 2.7.11.1]
- pak5 (106954536): serine/threonine-protein kinase PAK 7 isoform X1 [K05736; EC 2.7.11.1]
- git1 (106957830): ARF GTPase-activating protein GIT1 isoform X1 [K05737]
- arpc5b (106936154): actin-related protein 2/3 complex subunit 5-like [K05754]
- 106939133: actin-related protein 2/3 complex subunit 5-like [K05754]
- 106953264: actin-related protein 2/3 complex subunit 4 [K05755]
- 106958412: actin-related protein 2/3 complex subunit 4-like [K05755]
- arpc3 (106946658): actin-related protein 2/3 complex subunit 3 [K05756]
- 106936076: actin-related protein 2/3 complex subunit 1A-like [K05757]
- arpc1b (106937606): actin-related protein 2/3 complex subunit 1B-like [K05757]
- 106957128: actin-related protein 2/3 complex subunit 1B-like [K05757]
- arpc1a (106957129): actin-related protein 2/3 complex subunit 1A [K05757]
- arpc2 (106954121): actin-related protein 2/3 complex subunit 2 [K05758]
- pxnb (106944581): paxillin [K05760]
- 106956979: paxillin [K05760]
- 106950973: radixin-like isoform X1 [K05762]
- 106965188: radixin [K05762]
- 106939332: moesin-like isoform X1 [K05763]
- msna (106955558): moesin-like isoform X1 [K05763]
- lyn (106961740): tyrosine-protein kinase Lyn-like isoform X1 [K05854; EC 2.7.10.2]
- lck (106951738): tyrosine-protein kinase Lck [K05856; EC 2.7.10.2]
- plcg2 (106936613): 1-phosphatidylinositol 4,5-bisphosphate phosphodiesterase gamma-2 [K05859; EC 3.1.4.11]
- prkci (106947159): protein kinase C iota type [K06069; EC 2.7.11.13]
- 106947239: LIM domain only protein 7-like isoform X1 [K06084]
- lmo7 (106962457): LIM domain only protein 7 isoform X1 [K06084]
- ssx2ipa (106958892): afadin- and alpha-actinin-binding protein-like isoform X1 [K06085]
- 106959860: afadin- and alpha-actinin-binding protein-like isoform X1 [K06085]
- 106960578: afadin- and alpha-actinin-binding protein-like isoform X1 [K06085]
- sorbs1 (106936319): sorbin and SH3 domain containing protein 1 [K06086]
- f11r.1 (106959579): junctional adhesion molecule 1 [K06089]
- 106934743: multiple PDZ domain protein [K06095]
- mpdz (106956100): multiple PDZ domain protein [K06095]
- tjp2a (106935284): tight junction protein 2 [K06098]
- caska (106946401): peripheral plasma membrane protein CASK isoform X1 [K06103; EC 2.7.11.1]
- 106956946: peripheral plasma membrane protein CASK-like isoform X1 [K06103; EC 2.7.11.1]
- sptan1 (106956184): spectrin alpha, non-erythrocytic (fodrin) [K06114]
- sptbn1 (106936752): spectrin beta chain, non-erythrocytic 1-like isoform X1 [K06115]
- sptbn4b (106947925): spectrin beta chain, non-erythrocytic 4 isoform X1 [K06115]
- 106936097: 3-phosphoinositide-dependent protein kinase 1-like isoform X1 [K06276; EC 2.7.11.1]
- pdpk1b (106940164): 3-phosphoinositide-dependent protein kinase 1 isoform X1 [K06276; EC 2.7.11.1]
- 106949877: uncharacterized protein LOC106949877 [K06449]
- 106949900: uncharacterized protein LOC106949900 isoform X1 [K06449]
- 106949903: uncharacterized protein LOC106949903 [K06449]
- 106965275: T-cell surface antigen CD2-like [K06449]
- 106934946: integrin alpha-D-like isoform X1 [K06461]
- 106937640: integrin alpha-M-like [K06461]
- 106937641: integrin alpha-X-like [K06461]
- 106939031: integrin alpha-D-like [K06461]
- itgb2 (106949493): integrin beta-2-like [K06464]
- 106950962: CD28 antigen [K06470]
- itga4 (106964234): integrin alpha-4 isoform X1 [K06483]
- itga5 (106955062): integrin alpha-5-like [K06484]
- 106955164: integrin alpha-5-like [K06484]
- 106941168: neural cell adhesion molecule 1-like isoform X1 [K06491]
- ncam2a (106960616): neural cell adhesion molecule 2 [K06491]
- itgb3b (106948316): integrin beta-3 [K06493]
- 106950752: integrin beta-3-like [K06493]
- 106949641: nectin-2-like [K06531]
- cd226 (106941064): CD226 antigen [K06567]
- nectin4a (106947240): nectin-4 isoform X1 [K06593]
- abl1 (106944514): tyrosine-protein kinase ABL1 isoform X1 [K06619; EC 2.7.10.2]
- nrp1a (106951961): neuropilin 1 [K06724]
- 106964137: neuropilin 1 [K06724]
- jam2b (106955378): junctional adhesion molecule 2 [K06735]
- jam2a (106958316): junctional adhesion molecule 2 [K06735]
- cdh2 (106961526): cadherin 2, type 1, N-cadherin [K06736]
- robo1 (106951357): roundabout, axon guidance receptor 1 [K06753]
- 106961157: roundabout, axon guidance receptor 1 [K06753]
- robo2 (106951360): roundabout homolog 2 isoform X1 [K06754]
- 106954299: uncharacterized protein LOC106954299 isoform X1 [K06754]
- 106961160: roundabout homolog 2-like [K06754]
- 106935543: roundabout, axon guidance receptor 3 [K06755]
- 106934589: neurofascin-like isoform X1 [K06757]
- nfascb (106954066): neurofascin-like [K06757]
- cntn1a (106945307): contactin 1 [K06759]
- cntn1b (106955444): contactin 1 [K06759]
- cntn2 (106956037): contactin 2 [K06760]
- mpz (106960163): myelin protein zero [K06770]
- 106935316: myelin-associated glycoprotein-like [K06771]
- mag (106960232): myelin-associated glycoprotein-like isoform X1 [K06771]
- 106960533: B-cell receptor CD22-like [K06771]
- ptprdb (106954379): receptor-type tyrosine-protein phosphatase delta-like isoform X1 [K06777; EC 3.1.3.48]
- 106960783: receptor-type tyrosine-protein phosphatase delta-like isoform X1 [K06777; EC 3.1.3.48]
- 106935163: receptor-type tyrosine-protein phosphatase S-like isoform X1 [K06778; EC 3.1.3.48]
- ptprsb (106961707): receptor-type tyrosine-protein phosphatase S-like isoform X1 [K06778; EC 3.1.3.48]
- cadm3 (106962317): cell adhesion molecule 3 [K06780]
- 106939044: cell adhesion molecule 1 [K06781]
- cadm1b (106950333): cell adhesion molecule 1 [K06781]
- cadm2b (106945633): cell adhesion molecule 2 [K06782]
- 106963968: cell adhesion molecule 2 [K06782]
- cadm4 (106942840): cell adhesion molecule 4 [K06783]
- robo4 (106939345): roundabout, axon guidance receptor 4 [K06784]
- 106946299: junctional adhesion molecule 3 [K06785]
- jam3a (106950974): junctional adhesion molecule 3 [K06785]
- igsf5b (106935751): immunoglobulin superfamily member 5-like isoform X1 [K06786]
- esama (106946305): endothelial cell adhesion molecule [K06787]
- esamb (106951354): endothelial cell adhesion molecule [K06787]
- vsig8a (106947402): coxsackievirus and adenovirus receptor homolog [K06788]
- clmpb (106945144): adipocyte-specific adhesion molecule [K06789]
- 106948550: neuropilin 2 [K06819]
- nrp2a (106950954): neuropilin 2 [K06819]
- 106943403: plexin A [K06820]
- plxna4 (106945681): plexin A [K06820]
- plxna2 (106946722): plexin A [K06820]
- plxna1 (106954950): plexin A [K06820]
- 106937682: slit 1 [K06838]
- slit1a (106947277): slit 1 [K06838]
- slit2 (106947374): slit 2 [K06839]
- ntn2 (106955588): netrin-3-like [K06843]
- foxo1a (106945581): forkhead box protein O1-A-like [K07201]
- 106959580: forkhead box protein O1-B-like [K07201]
- ptpn11b (106938905): tyrosine-protein phosphatase non-receptor type 11-like [K07293; EC 3.1.3.48]
- ptpn11a (106947468): tyrosine-protein phosphatase non-receptor type 11 isoform X1 [K07293; EC 3.1.3.48]
- lcp2a (106934713): lymphocyte cytosolic protein 2 [K07361]
- nck1b (106950248): NCK adaptor protein 1 [K07365]
- 106934618: tubulin alpha-1B chain-like isoform X1 [K07374]
- 106934846: tubulin alpha-1A chain [K07374]
- 106935206: tubulin alpha chain-like [K07374]
- 106935207: tubulin alpha-1B chain-like [K07374]
- 106941508: tubulin alpha-4 chain-like [K07374]
- 106944933: tubulin alpha-1B chain-like [K07374]
- tuba4a (106949522): tubulin alpha-4A chain [K07374]
- 106950828: tubulin alpha-1B chain [K07374]
- tuba5 (106952802): tubulin alpha-8 chain-like [K07374]
- 106952838: tubulin alpha-1C chain-like isoform X1 [K07374]
- 106956718: tubulin alpha-1B chain-like [K07374]
- 106958014: tubulin alpha chain-like [K07374]
- 106962470: tubulin alpha-4 chain-like [K07374]
- 106962471: tubulin alpha chain-like [K07374]
- 106962472: tubulin alpha chain-like [K07374]
- 106963960: tubulin alpha-1C chain-like [K07374]
- 106945890: tubulin beta chain [K07375]
- 106946220: tubulin beta-4B chain-like [K07375]
- 106946222: tubulin beta chain-like [K07375]
- tubb4bl (106946598): tubulin beta-4A chain [K07375]
- 106953252: tubulin beta-4B chain-like [K07375]
- 106954318: tubulin beta-4B chain-like [K07375]
- 106955496: tubulin beta-4B chain-like [K07375]
- tubb5 (106955629): tubulin beta chain [K07375]
- 106958824: tubulin beta chain-like isoform X1 [K07375]
- 106959699: tubulin beta-1 chain [K07375]
- 106964506: tubulin beta-1 chain-like [K07375]
- 106965151: tubulin beta-6 chain [K07375]
- 106937787: neuroligin-4, X-linked-like [K07378]
- nlgn3a (106965165): neuroligin-3-like [K07378]
- cntnap1 (106952634): contactin associated protein 1 [K07379]
- 106936010: netrin receptor UNC5C-like isoform X1 [K07521]
- unc5a (106961784): netrin receptor UNC5A isoform X1 [K07521]
- arhgap4b (106947947): SLIT-ROBO Rho GTPase activating protein [K07526]
- srgap3 (106950338): SLIT-ROBO Rho GTPase activating protein [K07526]
- srgap1b (106953094): SLIT-ROBO Rho GTPase activating protein [K07526]
- srgap2 (106958362): SLIT-ROBO Rho GTPase activating protein [K07526]
- 106959007: SLIT-ROBO Rho GTPase activating protein [K07526]
- srgap1a (106961958): SLIT-ROBO Rho GTPase activating protein [K07526]
- 106940239: ras-related protein Rap-1b [K07836]
- 106941801: ras-related protein Rap-1b [K07836]
- arf6b (106948486): ADP-ribosylation factor 6 [K07941]
- arf6a (106949872): ADP-ribosylation factor 6 [K07941]
- 106939399: SH2 domain-containing protein 1B [K07989]
- 106958502: SH2 domain-containing protein 1A-like isoform X1 [K07990]
- 106952044: ezrin-like [K08007]
- ezrb (106955314): ezrin-like [K08007]
- 106937380: Rap guanine nucleotide exchange factor 2 [K08018]
- rapgef6 (106950546): Rap guanine nucleotide exchange factor 6 [K08020]
- 106934444: receptor-type tyrosine-protein phosphatase zeta-like [K08114; EC 3.1.3.48]
- ptprz1b (106946323): receptor-type tyrosine-protein phosphatase zeta-like isoform X1 [K08114; EC 3.1.3.48]
- 106941209: triple functional domain protein-like [K08810; EC 2.7.11.1]
- 106941871: triple functional domain protein-like isoform X1 [K08810; EC 2.7.11.1]
- triob (106949383): triple functional domain protein isoform X1 [K08810; EC 2.7.11.1]
- myh11a (106943053): myosin-11 isoform X1 [K10352]
- myh10 (106950581): myosin-10 isoform X1 [K10352]
- myh9a (106950600): myosin-9-like isoform X1 [K10352]
- 106957010: myosin-9-like [K10352]
- 106957588: myosin-11-like isoform X1 [K10352]
- 106963373: myosin-10-like [K10352]
- dynll1 (106956812): dynein light chain 2, cytoplasmic-like [K10418]
- 106940425: microtubule-associated protein 2 [K10430]
- map2 (106948942): microtubule-associated protein 2 [K10430]
- zgc:153867 (106950810): myosin light polypeptide 6 isoform X1 [K12751]
- myl6 (106954432): myosin light polypeptide 6-like [K12751]
- myl9b (106954746): myosin regulatory light polypeptide 9 [K12755]
- 106945098: myosin regulatory light chain 2, smooth muscle minor isoform-like [K12757]
- myl12.2 (106964956): myosin regulatory light polypeptide 9 [K12757]
- cd2ap (106941364): CD2-associated protein isoform X1 [K13738]
- 106949934: regulating synaptic membrane exocytosis protein 1-like isoform X1 [K15291]
- rims1b (106951887): regulating synaptic membrane exocytosis protein 1-like isoform X1 [K15291]
- 106944012: ELKS/Rab6-interacting/CAST family member 1-like isoform X1 [K16072]
- 106963155: ELKS/Rab6-interacting/CAST family member 1-like isoform X1 [K16072]
- 106962585: leucine-rich repeat and fibronectin type-III domain-containing protein 5-like [K16358]
- lrrc4ba (106939444): netrin-G3 ligand [K16360]
- lrrc4bb (106959413): netrin-G3 ligand [K16360]
- crtam (106964360): cytotoxic and regulatory T-cell molecule [K16361]
- gldn (106960952): gliomedin [K16364]
- iqgap1 (106937661): ras GTPase-activating-like protein IQGAP1 [K16848]
- 106946464: actin-related protein 2-like isoform X1 [K17260]
- actr2 (106955383): actin-related protein 2 isoform X1 [K17260]
- 106946906: myelin basic protein-like isoform X1 [K17269]
- 106962950: myelin basic protein-like [K17269]
- 106962951: myelin basic protein-like isoform X1 [K17269]
- prkcq (106954106): protein kinase C theta type [K18052; EC 2.7.11.13]
- nphs2 (106934994): podocin isoform X1 [K18268]
- 106937610: actin-related protein 3B-like isoform X1 [K18584]
- 106940708: actin-related protein 3 [K18584]
- 106941989: actin-related protein 3 [K18584]
- pmp22b (106941062): peripheral myelin protein 22 [K19289]
- 106946623: peripheral myelin protein 22 [K19289]
- 106939953: protein kinase C beta type isoform X1 [K19662; EC 2.7.11.13]
- prkcbb (106947619): protein kinase C beta type isoform X1 [K19662; EC 2.7.11.13]
- prkcg (106938420): protein kinase C gamma type-like isoform X1 [K19663; EC 2.7.11.13]
- nck2a (106948776): NCK adaptor protein 2 [K19862]
- mtss1 (106937658): MTSS1-like protein isoform X1 [K20128]
- mtss1 (106957182): metastasis suppressor protein 1 isoform X1 [K20128]
- dok2 (106939199): docking protein 2 [K20234]
- 106934908: glutamate receptor-interacting protein 2-like isoform X1 [K20251]
- 106947336: glutamate receptor-interacting protein 2-like isoform X1 [K20251]
- 106942388: CASK-interacting protein [K21952]
- 106942594: CASK-interacting protein [K21952]
- caskin1 (106952975): CASK-interacting protein [K21952]
- caskin2a (106958761): CASK-interacting protein [K21952]
- 106938900: neural Wiskott-Aldrich syndrome protein-like [K23612]
- wasl (106953791): neural Wiskott-Aldrich syndrome protein isoform X1 [K23612]
- 106958407: wiskott-Aldrich syndrome protein-like isoform X1 [K23612]
- sptbn2 (106946332): spectrin beta, non-erythrocytic 2 [K23932]
- mpp3a (106953304): MAGUK p55 subfamily member 3-like isoform X1 [K24049]
- nphs1 (106945865): nephrin [K24496]
- slitrk1 (106939411): SLIT and NTRK-like protein 1 [K25832]
- slitrk2 (106958557): SLIT and NTRK-like protein 2 [K25833]
- slitrk3 (106947796): SLIT and NTRK-like protein 3 [K25834]
- slitrk3a (106960652): SLIT and NTRK-like protein 3 [K25834]
- slitrk5 (106937423): SLIT and NTRK-like protein 5 [K25836]
- slitrk5b (106954921): SLIT and NTRK-like protein 5 [K25836]
- slitrk6 (106939057): SLIT and NTRK-like protein 6 [K25837]
- kirrel3b (106935162): Kirrel/Neph family protein [K25874]
- kirrel2 (106945866): Kirrel/Neph family protein [K25874]
- kirrel1a (106947215): Kirrel/Neph family protein [K25874]
- 106962315: Kirrel/Neph family protein [K25874]
- ppfia2 (106945291): liprin-alpha-2 isoform X1 [K26226]
- 106944639: leucine-rich repeat transmembrane neuronal protein 4-like isoform X1 [K28622]
- 106944665: leucine-rich repeat transmembrane neuronal protein 4-like [K28622]
- 106947406: leucine-rich repeat transmembrane neuronal protein 4-like [K28622]
- 106951912: leucine-rich repeat transmembrane neuronal protein 4-like [K28622]

Name of this pathway: IgSF CAM signaling - Poecilia latipinna (sailfin molly)
KEGG pathway plai04517
